# Aminobenzoate degradation - Terriglobus roseus
KEGG pathway trs00627
Organism: Terriglobus roseus (Prokaryotes > Bacteria > Acidobacteriota > Terriglobus)
Derived from the reference map by orthology, which does not show that the pathway is active here.
Class: Metabolism > Xenobiotics biodegradation and metabolism

Reactions
  Benzoyl phosphate => Benzoate. Benzoyl phosphate + H2O <=> Benzoate + Orthophosphate (R01421, EC 3.6.1.7). Catalysed by acylphosphatase: Terro_0240.
  Phenol => 4-Hydroxybenzoate. 4-Hydroxybenzoate <=> Phenol + CO2 (R01238, EC 4.1.1.61). Catalysed by flavin prenyltransferase: Terro_1557.
  Benzonitrile => Benzoate. Benzonitrile + 2 H2O <=> Benzoate + Ammonia (R05591, EC 3.5.5.1). Catalysed by nitrilase: Terro_0632.
  Benzamide => Benzoate. Benzamide + H2O <=> Benzoate + Ammonia (R05590, EC 3.5.1.4). Catalysed by amidase: Terro_4311.
